Pathway: O-Antigen nucleotide sugar biosynthesis - Pyxidicoccus parkwayensis
KEGG pathway ppak00541
Organism: Pyxidicoccus parkwayensis (Prokaryotes > Bacteria > Myxococcota > Pyxidicoccus)
Derived from the reference map by orthology, which does not show that the pathway is active here.
Only part of this genome's gene assignments is listed here.
Class: Metabolism > Glycan biosynthesis and metabolism

[CMP-KDO biosynthesis, ribulose-5P => CMP-KDO (module M00063, complete in this genome)]
(1) D-Ribulose 5-phosphate <=> D-Arabinose 5-phosphate. Reaction R01530.
(2) D-Arabinose 5-phosphate => 3-Deoxy-D-manno-octulosonate 8-phosphate. 3-Deoxy-D-manno-octulosonate 8-phosphate + Orthophosphate <=> Phosphoenolpyruvate + D-Arabinose 5-phosphate + H2O (R03254, EC 2.5.1.55). Catalysed by 2-dehydro-3-deoxyphosphooctonate aldolase (KDO 8-P synthase): kdsA (JY651_33460).
(3) 3-Deoxy-D-manno-octulosonate 8-phosphate => 3-Deoxy-D-manno-octulosonate. Reaction R03350.
(4) 3-Deoxy-D-manno-octulosonate => CMP-3-deoxy-D-manno-octulosonate. CTP + 3-Deoxy-D-manno-octulosonate <=> Diphosphate + CMP-3-deoxy-D-manno-octulosonate (R03351, EC 2.7.7.38). Catalysed by 3-deoxy-manno-octulosonate cytidylyltransferase (CMP-KDO synthetase): kdsB (JY651_33430).

[dTDP-L-Rha biosynthesis, Glc-1P => dTDP-L-Rha (module M00793, complete in this genome)]
(1) D-Glucose 1-phosphate => dTDP-glucose. dTTP + D-Glucose 1-phosphate <=> Diphosphate + dTDP-glucose (R02328, EC 2.7.7.24). Catalysed by glucose-1-phosphate thymidylyltransferase: rfbA (JY651_09215).
(2) dTDP-glucose => dTDP-4-oxo-6-deoxy-D-glucose. Reaction R06513.
(3) dTDP-4-oxo-6-deoxy-D-glucose <=> dTDP-4-dehydro-beta-L-rhamnose (R06514, EC 5.1.3.13). Catalysed by dTDP-4-dehydrorhamnose 3,5-epimerase: rfbC (JY651_09220).
(4) dTDP-4-dehydro-beta-L-rhamnose => dTDP-L-rhamnose. Reaction R02777.

[Further reactions]
  D-glycero-beta-D-manno-Heptose 1-phosphate => ADP-D-glycero-beta-D-manno-heptose. ATP + D-glycero-beta-D-manno-Heptose 1-phosphate <=> Diphosphate + ADP-D-glycero-beta-D-manno-heptose (R05644, EC 2.7.7.70). Catalysed by D-glycero-beta-D-manno-heptose 1-phosphate adenylyltransferase: JY651_08580.
  GDP-mannose => GDP-4-dehydro-6-deoxy-D-mannose. GDP-mannose <=> GDP-4-dehydro-6-deoxy-D-mannose + H2O (R00888, EC 4.2.1.47). Catalysed by GDPmannose 4,6-dehydratase: gmd (JY651_04890).
  UDP-N-acetyl-alpha-D-glucosamine <=> UDP-N-acetyl-D-mannosamine (R00420, EC 5.1.3.14). Catalysed by UDP-N-acetylglucosamine 2-epimerase (non-hydrolysing): wecB (JY651_33425).
  N-Acetyl-alpha-D-glucosamine 1-phosphate => UDP-N-acetyl-alpha-D-glucosamine. UTP + N-Acetyl-alpha-D-glucosamine 1-phosphate <=> Diphosphate + UDP-N-acetyl-alpha-D-glucosamine (R00416, EC 2.7.7.23). Catalysed by bifunctional UDP-N-acetylglucosamine pyrophosphorylase / glucosamine-1-phosphate N-acetyltransferase: glmU (JY651_31730).

[Modules complete in this genome]
  CMP-KDO biosynthesis, ribulose-5P => CMP-KDO (M00063)
  dTDP-L-Rha biosynthesis, Glc-1P => dTDP-L-Rha (M00793)
  GDP-D-Rha biosynthesis, GDP-Man => GDP-D-Rha (M01018)
